Organism: Rubellimicrobium rubrum. Proteins placed by automatic annotation (unreviewed entries).

Sub-pathway: IMP from hypoxanthine
Step 1 of 1: hypoxanthine phosphoribosyltransferase (EC 2.4.2.8). Genes: hpt (FHG66_06470, A0A5C4MYG7)
  IMP + diphosphate = hypoxanthine + 5-phospho-alpha-D-ribose 1-diphosphate [RHEA:17973]
  GMP + diphosphate = guanine + 5-phospho-alpha-D-ribose 1-diphosphate [RHEA:25424]

Pathway: IMP biosynthesis via salvage pathway (purine metabolism) in Rubellimicrobium rubrum.
